Inositol phosphate metabolism - Croceicoccus naphthovorans
KEGG pathway cna00562
Organism: Croceicoccus naphthovorans (Prokaryotes > Bacteria > Alphaproteobacteria > Croceicoccus)
Projected from a reference pathway through KEGG orthologs, so not all of it need apply to this organism.
Only part of this genome's gene assignments is listed here.
Class: Metabolism > Carbohydrate metabolism

## Reactions
1D-myo-Inositol 3-phosphate => myo-Inositol. 1D-myo-Inositol 3-phosphate + H2O <=> myo-Inositol + Orthophosphate (R01187, EC 3.1.3.25). Catalysed by myo-inositol-1(or 4)-monophosphatase: AB433_01410, AB433_06660.
Inositol 1-phosphate => myo-Inositol. Inositol 1-phosphate + H2O <=> myo-Inositol + Orthophosphate (R01185, EC 3.1.3.25). Catalysed by myo-inositol-1(or 4)-monophosphatase: AB433_01410, AB433_06660.
3-Oxopropanoate => Acetyl-CoA. 3-Oxopropanoate + CoA + NAD+ <=> Acetyl-CoA + CO2 + NADH + H+ (R00705, EC 1.2.1.18, 1.2.1.27). Catalysed by malonate-semialdehyde dehydrogenase (acetylating) / methylmalonate-semialdehyde dehydrogenase: AB433_14395.
3-Oxopropanoate => Acetyl-CoA. 3-Oxopropanoate + CoA + NADP+ <=> Acetyl-CoA + CO2 + NADPH + H+ (R00706, EC 1.2.1.18). Catalysed by malonate-semialdehyde dehydrogenase (acetylating) / methylmalonate-semialdehyde dehydrogenase: AB433_14395.
Glycerone phosphate => D-Glyceraldehyde 3-phosphate. D-Glyceraldehyde 3-phosphate <=> Glycerone phosphate (R01015, EC 5.3.1.1). Catalysed by triosephosphate isomerase (TIM): AB433_08235.
myo-Inositol 4-phosphate => myo-Inositol. myo-Inositol 4-phosphate + H2O <=> myo-Inositol + Orthophosphate (R01186, EC 3.1.3.25). Catalysed by myo-inositol-1(or 4)-monophosphatase: AB433_01410, AB433_06660.
Phytic acid => D-myo-Inositol 1,2,4,5,6-pentakisphosphate. Phytic acid + H2O <=> D-myo-Inositol 1,2,4,5,6-pentakisphosphate + Orthophosphate (R03371, EC 3.1.3.8). Catalysed by 3-phytase: AB433_05050.
